L-isoleucine biosynthesis in Salegentibacter salegens

Class: Amino-acid biosynthesis. Proteins placed by automatic annotation (unreviewed entries).

Sub-pathway: 2-oxobutanoate from L-threonine
Step 1 of 1: threonine ammonia-lyase (EC 4.3.1.19). Genes: ilvA (SAMN05878281_3576, A0A1M7NZP7)
  L-threonine = 2-oxobutanoate + NH4(+) [RHEA:22108]

Sub-pathway: L-isoleucine from 2-oxobutanoate
Step 1 of 4: acetolactate synthase (EC 2.2.1.6). Genes: SAMN05878281_3574 (A0A1M7NZ74), SAMN05878281_3573 (A0A1M7P0R1)
  2 pyruvate + H(+) = (2S)-2-acetolactate + CO2 [RHEA:25249]
Step 2 of 4: ketol-acid reductoisomerase (NADP(+)) (EC 1.1.1.86); ketol-acid reductoisomerase [NAD(P)(+)] (EC 1.1.1.383). Genes: ilvC (SAMN05878281_3575, A0A1M7P0B9)
  (2R)-2,3-dihydroxy-3-methylbutanoate + NADP(+) = (2S)-2-acetolactate + NADPH + H(+) [RHEA:22068]
  (2R,3R)-2,3-dihydroxy-3-methylpentanoate + NADP(+) = (S)-2-ethyl-2-hydroxy-3-oxobutanoate + NADPH + H(+) [RHEA:13493]
Step 3 of 4: dihydroxy-acid dehydratase (EC 4.2.1.9). Genes: ilvD (SAMN05878281_0181, A0A1M7HM35), ilvD (SAMN05878281_3572, A0A1M7NZC4)
  (2R)-2,3-dihydroxy-3-methylbutanoate = 3-methyl-2-oxobutanoate + H2O [RHEA:24809]
  (2R,3R)-2,3-dihydroxy-3-methylpentanoate = (S)-3-methyl-2-oxopentanoate + H2O [RHEA:27694]
